Riboflavin/FAD biosynthesis in Salinarchaeum Harcht-Bsk1

Genome GCF_000403645.1 (Euryarchaeota); 8 of 12 orthologous groups present.

- gch3, Archaeal GTP cyclohydrolase III (COG2429; EC 3.5.4.29): L593_RS10965 (WP_020447033.1, 258 aa)
- ArfB, 2-amino-5-formylamino-6-ribosylaminopyrimidin-4-one 5'-monophosphate deformylase (COG1402; EC 3.5.1.102): L593_RS00495 (WP_020444948.1, 243 aa), L593_RS05870 (WP_020446021.1, 285 aa), L593_RS06660 (WP_049893939.1, 252 aa), L593_RS12750 (WP_020447382.1, 263 aa)
- RibD2, 5-amino-6-(5-phosphoribosylamino)uracil reductase (COG1985; EC 1.1.1.193): L593_RS07125 (WP_020446268.1, 236 aa)
- RibB, 3,4-dihydroxy-2-butanone 4-phosphate synthase (COG0108; EC 4.1.99.12): L593_RS07800 (WP_020446403.1, 258 aa)
- RibE, 6,7-dimethyl-8-ribityllumazine synthase (COG0054; EC 2.5.1.78): L593_RS13395 (WP_020447512.1, 139 aa)
- RibC, Riboflavin synthase (COG0307; EC 2.5.1.9): L593_RS10850 (WP_020447011.1, 216 aa)
- RifK, Archaeal riboflavin kinase (COG1339; EC 2.7.1.161): L593_RS07795 (WP_020446402.1, 241 aa)
- RibL, FAD synthase (COG0615; EC 2.7.7.2): L593_RS00055 (WP_020444860.1, 156 aa)
Not found in this genome: ribA (COG0807), RibD1 (COG0117), RibCA (COG1731), RibF1 (COG0196)
